Molybdopterin biosynthesis in Marinactinospora thermotolerans DSM 45154

Class: Cofactor biosynthesis. Proteins placed by automatic annotation (unreviewed entries).

Member: molybdopterin molybdotransferase (EC 2.10.1.1). Genes: SAMN02745673_01604 (A0A1T4P2W6), SAMN02745673_03662 (A0A1T4SLI0), SAMN02745673_04240 (A0A1T4SZK9)
  adenylyl-molybdopterin + molybdate = Mo-molybdopterin + AMP + H(+) [RHEA:35047]
Member: GTP 3',8-cyclase (EC 4.1.99.22). Genes: moaA (SAMN02745673_00333, A0A1T4KE84)
  GTP + AH2 + S-adenosyl-L-methionine = (8S)-3',8-cyclo-7,8-dihydroguanosine 5'-triphosphate + 5'-deoxyadenosine + L-methionine + A + H(+) [RHEA:49576]
Member: cyclic pyranopterin monophosphate synthase (EC 4.6.1.17). Genes: moaC (SAMN02745673_04239, A0A1T4SZQ1)
  (8S)-3',8-cyclo-7,8-dihydroguanosine 5'-triphosphate = cyclic pyranopterin phosphate + diphosphate [RHEA:49580]
